L-glutamate biosynthesis via GLT pathway in Ziziphus jujuba

Class: Amino-acid biosynthesis. Proteins placed by automatic annotation (unreviewed entries).

Sub-pathway: L-glutamate from 2-oxoglutarate and L-glutamine (NAD(+) route)
Step 1 of 1: glutamate synthase (NADH) (EC 1.4.1.14). Genes: LOC107414598 (A0A6P3ZHP8)
  2 L-glutamate + NAD(+) = L-glutamine + 2-oxoglutarate + NADH + H(+) [RHEA:13753]
